Propanoyl-CoA degradation in gamma proteobacterium HTCC2207

Class: Metabolic intermediate metabolism. Proteins placed by automatic annotation (unreviewed entries).

Sub-pathway: succinyl-CoA from propanoyl-CoA
Step 1 of 3: propionyl-CoA carboxylase (EC 6.4.1.3); biotin carboxylase (EC 6.3.4.14). Genes: GB2207_07552 (Q1YP99)
  propanoyl-CoA + hydrogencarbonate + ATP = (S)-methylmalonyl-CoA + ADP + phosphate + H(+) [RHEA:23720]
  N(6)-biotinyl-L-lysyl-[protein] + hydrogencarbonate + ATP = N(6)-carboxybiotinyl-L-lysyl-[protein] + ADP + phosphate + H(+) [RHEA:13501]
